CoA synthesis in Seriola dumerili
Subsystem of 41447 (GEMsforTrophicLevels), a genome-scale metabolic model of Seriola dumerili. It holds 4 reactions and 2 genes.

1. Pantothenate Kinase, Mitochondrial (PNTKm), EC 2.7.1.33
   ATP + pantothenate → ADP + H+ + D-4-phosphopantothenate  (mitochondria)
   Genes: pank2
   Evidence: PMID 11479594, 11923312, 12554685

2. Pyrophasphatase (Dephospho Coenzyme A, Extracellular) (DPCOAPPe), EC 3.6.1.9
   H2O + dephospho-CoA → AMP + 2 H+ + phosphopantetheine  (extracellular)

3. Phosphatase, Extracellular (PAN4PPe), EC 3.1.3.-
   H2O + phosphopantetheine → Pi + pantetheine  (extracellular)

4. Phosphopantothenate-Cysteine Ligase (PPNCL3), EC 3.1.3.4
   ATP + cysteine + D-4-phosphopantothenate → (R)-4-phosphopantothenoyl-cysteine + AMP + H+ + PPi  (cytosol)
   Genes: ppcs

Genes: pank2, ppcs